Coenzyme A biosynthesis in Momordica charantia

Class: Cofactor biosynthesis. Proteins placed by automatic annotation (unreviewed entries).

Sub-pathway: CoA from (R)-pantothenate
Step 1 of 5: pantothenate kinase (EC 2.7.1.33). Genes: LOC111008682 (A0A6J1C6D0)
  (R)-pantothenate + ATP = (R)-4'-phosphopantothenate + ADP + H(+) [RHEA:16373]
  (R)-4'-phosphopantetheine sulfonate + H2O = (R)-pantetheine sulfonate + phosphate [RHEA:68336]
  (R)-4'-phosphopantetheine + H2O = (R)-pantetheine + phosphate [RHEA:68328]
  (R)-4'-phosphopantothenate + H2O = (R)-pantothenate + phosphate [RHEA:68332]
